Coenzyme metabolism > iron-sulfur cluster assembly machinery > cytosolic CIA system > assembly phase > electron donor complex > component DRE2
Cucumis sativus L., MapMan bin assignment (PLAZA 5.0)

Identifier: 7.11.3.1.1.1
Parent bin: Coenzyme metabolism > iron-sulfur cluster assembly machinery > cytosolic CIA system > assembly phase > electron donor complex

Genes assigned to this bin (2):
- CsaV3_3G031510
- CsaV3_3G032510
